MapMan bin: Lipid metabolism > fatty acid metabolism > fatty acid degradation > core beta-oxidation > multifunctional enzyme (MFP)
Species: Arabidopsis thaliana
Database: MapMan bin assignment (MapMan store resource 532)
Identifier: 5.1.9.2.2
Parent bin: Lipid metabolism > fatty acid metabolism > fatty acid degradation > core beta-oxidation

Genes assigned to this bin (2):
- AIM1 (Enoyl-CoA hydratase/isomerase family)
- MFP2 (multifunctional protein 2)
